EMBL GEMs Clostridium intestinale URNW: Vitamins and Cofactor Biosynthesis
Organism: Clostridium intestinale URNW
3 reactions and 3 genes.
The model file names no subsystems; reactions are grouped by the subsystem or pathway that their identifiers have in BiGG, VMH, KEGG or MetaCyc, so a group may be only a fragment of its pathway.

reaction | equation | compartment | EC | gene rule | PMID
Acyl Carrier Protein Synthase | CoA + H2O → 2 H+ + Pantetheine 4'-phosphate + Adenosine 3',5'-bisphosphate | cytosol | 3.6.1.- | WP_021802386.1 | -
2C-methyl-D-erythritol 2,4 cyclodiphosphate dehydratase | 2-C-methyl-D-erythritol 2,4-cyclodiphosphate + H+ + Ferredoxin (reduced form 4:2) → 1-hydroxy-2-methyl-2-(E)-butenyl 4-diphosphate + H2O + Ferredoxin (oxidized form 4:2) | cytosol | - | WP_021802107.1 | -
5,10-methylenetetrahydrofolate reductase (FADH2) | FADH2 + H+ + 5,10-Methylenetetrahydrofolate → 5-Methyltetrahydrofolate + FAD | cytosol | 1.7.99.5 | WP_021802453.1 | -